Organism: Halomonas salipaludis. Proteins placed by automatic annotation (unreviewed entries).

Sub-pathway: dimethylallyl diphosphate from (2E)-4-hydroxy-3-methylbutenyl diphosphate
Step 1 of 1: 4-hydroxy-3-methylbut-2-enyl diphosphate reductase (EC 1.17.7.4). Genes: ispH (CK498_22580, A0A2A2EMW3), ispH (CK498_00790, A0A2A2F3K4)
  isopentenyl diphosphate + 2 oxidized [2Fe-2S]-[ferredoxin] + H2O = (2E)-4-hydroxy-3-methylbut-2-enyl diphosphate + 2 reduced [2Fe-2S]-[ferredoxin] + 2 H(+) [RHEA:24488]
  dimethylallyl diphosphate + 2 oxidized [2Fe-2S]-[ferredoxin] + H2O = (2E)-4-hydroxy-3-methylbut-2-enyl diphosphate + 2 reduced [2Fe-2S]-[ferredoxin] + 2 H(+) [RHEA:24825]

Pathway: dimethylallyl diphosphate biosynthesis (isoprenoid biosynthesis) in Halomonas salipaludis.
